Isopentenyl diphosphate biosynthesis via DXP pathway in Comamonas serinivorans

Class: Isoprenoid biosynthesis. Proteins placed by automatic annotation (unreviewed entries).

Sub-pathway: isopentenyl diphosphate from 1-deoxy-D-xylulose 5-phosphate
Step 1 of 6: 1-deoxy-D-xylulose-5-phosphate reductoisomerase (EC 1.1.1.267). Genes: dxr (CCO03_14815, A0A1Y0EQD7)
  2-C-methyl-D-erythritol 4-phosphate + NADP(+) = 1-deoxy-D-xylulose 5-phosphate + NADPH + H(+) [RHEA:13717]
Step 2 of 6: 2-C-methyl-D-erythritol 4-phosphate cytidylyltransferase (EC 2.7.7.60). Genes: ispD (CCO03_14350, A0A1Y0EQ58)
  2-C-methyl-D-erythritol 4-phosphate + CTP + H(+) = 4-CDP-2-C-methyl-D-erythritol + diphosphate [RHEA:13429]
Step 3 of 6: 4-(cytidine 5'-diphospho)-2-C-methyl-D-erythritol kinase (EC 2.7.1.148). Genes: ispE (CCO03_16535, A0A1Y0ERC9)
  4-CDP-2-C-methyl-D-erythritol + ATP = 4-CDP-2-C-methyl-D-erythritol 2-phosphate + ADP + H(+) [RHEA:18437]
Step 4 of 6: 2-C-methyl-D-erythritol 2,4-cyclodiphosphate synthase (EC 4.6.1.12). Genes: ispF (CCO03_07525, A0A1Y0ETW8)
  4-CDP-2-C-methyl-D-erythritol 2-phosphate = 2-C-methyl-D-erythritol 2,4-cyclic diphosphate + CMP [RHEA:23864]
Step 5 of 6: (E)-4-hydroxy-3-methylbut-2-enyl-diphosphate synthase (flavodoxin) (EC 1.17.7.3). Genes: ispG (CCO03_13585, A0A1Y0EQ06)
  (2E)-4-hydroxy-3-methylbut-2-enyl diphosphate + oxidized [flavodoxin] + H2O + 2 H(+) = 2-C-methyl-D-erythritol 2,4-cyclic diphosphate + reduced [flavodoxin] [RHEA:43604]
Step 6 of 6: 4-hydroxy-3-methylbut-2-enyl diphosphate reductase (EC 1.17.7.4). Genes: ispH (CCO03_11190, A0A1Y0EP09)
  dimethylallyl diphosphate + 2 oxidized [2Fe-2S]-[ferredoxin] + H2O = (2E)-4-hydroxy-3-methylbut-2-enyl diphosphate + 2 reduced [2Fe-2S]-[ferredoxin] + 2 H(+) [RHEA:24825]
  isopentenyl diphosphate + 2 oxidized [2Fe-2S]-[ferredoxin] + H2O = (2E)-4-hydroxy-3-methylbut-2-enyl diphosphate + 2 reduced [2Fe-2S]-[ferredoxin] + 2 H(+) [RHEA:24488]
